Organism: Lupinus albus
Source: MapMan bin assignment (PLAZA 5.0)

Genes assigned to this bin (1):
- Lalb_Chr15g0078501

MapMan bin: Cell cycle organisation > organellar DNA replication > DNA recombination > Holliday junction resolvase (MOC1)
Identifier: 13.5.7.3
Parent bin: Cell cycle organisation > organellar DNA replication > DNA recombination
